Lipid metabolism > glycerolipid biosynthesis > phosphatidylcholine > phosphatidylcholine:diacylglycerol cholinephosphotransferase (PDCT)
Cucumis sativus L., MapMan bin assignment (PLAZA 5.0)

Identifier: 5.2.5.7
Parent bin: Lipid metabolism > glycerolipid biosynthesis > phosphatidylcholine

Genes assigned to this bin (1):
- CsaV3_4G001700
